Pathway: Exopolysaccharide biosynthesis - Romboutsia hominis
KEGG pathway rhom00543
Organism: Romboutsia hominis (Prokaryotes > Bacteria > Clostridia > Romboutsia)
Derived from the reference map by orthology, which does not show that the pathway is active here.
Only part of this genome's gene assignments is listed here.
Class: Metabolism > Glycan biosynthesis and metabolism

[Genes]
  FRIFI_0819: serine O-acetyltransferase [K00640; EC 2.3.1.30]
